Clusters of the STRING functional association network
Organism: Cucumis sativus

Cutin, suberine and wax biosynthesis: Csa_7G420770, Csa_6G514850, Csa_3G681140, Csa_3G848300, Csa_2G171880
Mixed, incl. Endoribonuclease inhibitor activity, and Magnesium-protoporphyrin IX monomethyl ester (oxidative) cyclase activity: Csa6G088160, Csa6G088180, Csa_6G133820, Csa6G088170, BI-1, Csa_2G352940
Mixed, incl. Wax biosynthetic process, and Regulator of chromosome condensation (RCC1) repeat: Csa_7G447150, Csa_6G043490, Csa_6G042990, Csa_6G487020, Csa_6G487560, Csa_6G487540, Csa_6G505240, Csa_6G487550, Csa_6G525370, Csa_6G487530, Csa_6G487520, Csa_5G604000, Csa_5G593320, Csa_5G641620, Csa_5G644530, Csa_3G017320, Csa_4G443110, Csa_4G496230, Csa_4G637810, Csa_3G135750, Csa_3G061550, Csa_3G135710, Csa_3G359120, Csa_3G135730, Csa_3G848130, Csa_2G301510, Csa_1G045730, Csa_1G009610, Csa_1G574960, Csa_1G181390
Mixed, incl. Wax biosynthetic process, and Regulator of chromosome condensation (RCC1) repeat: Csa_7G447150, Csa_6G043490, Csa_6G487020, Csa_6G487560, Csa_6G487540, Csa_6G487550, Csa_6G525370, Csa_6G487530, Csa_6G487520, Csa_5G604000, Csa_5G593320, Csa_5G641620, Csa_5G644530, Csa_3G017320, Csa_4G496230, Csa_4G637810, Csa_3G061550, Csa_3G359120, Csa_3G848130, Csa_2G301510, Csa_1G045730, Csa_1G009610
Mixed, incl. Wax biosynthetic process, and Regulator of chromosome condensation (RCC1) repeat: Csa_7G447150, Csa_6G043490, Csa_6G487020, Csa_6G487540, Csa_6G487550, Csa_6G487520, Csa_5G604000, Csa_5G641620, Csa_3G017320, Csa_4G496230, Csa_4G637810, Csa_3G061550, Csa_3G848130, Csa_2G301510, Csa_1G045730, Csa_1G009610
Mixed, incl. Single myb histone 1-6, and Wax biosynthetic process: Csa_7G447150, Csa_6G043490, Csa_6G487020, Csa_6G487520, Csa_5G604000, Csa_5G641620, Csa_3G017320, Csa_3G061550, Csa_3G848130, Csa_2G301510, Csa_1G045730
Mixed, incl. Single myb histone 1-6, and Myb/SANT-like DNA-binding domain 4: Csa_3G017320, Csa_3G061550, Csa_3G848130, Csa_2G301510, Csa_1G045730
ABC-2 family transporter protein, and Wax biosynthetic process: Csa_6G487540, Csa_6G487550, Csa_4G496230, Csa_4G637810, Csa_1G009610
Coumarin metabolic process, and Myb/SANT-like DNA-binding domain 4: Csa_6G042990, Csa_4G443110, Csa_3G135750, Csa_3G135730, Csa_1G181390
Mixed, incl. Regulation of growth rate, and Oxidative RNA demethylation: Csa_6G366560, Csa_5G589920, Csa_5G589370, Csa_4G638510, Csa_3G734110
Mixed, incl. Response to red light, and Zinc finger protein CONSTANS-like: Csa_7G009100, Csa_7G170600, Csa_7G452270, Csa_6G095280, Csa_6G504720, Csa_5G585950, Csa_5G517150, Csa_5G605030, Csa_5G610430, Csa_5G598600, Csa_4G043850, Csa_4G124910, Csa_4G046790, Csa_3G145780, Csa_2G264590, Csa_3G895620, Csa_2G057080, Csa_2G361840, Csa_1G065390, Csa_1G618390, Csa_1G524640
Mixed, incl. Response to red light, and Zinc finger protein CONSTANS-like: Csa_7G009100, Csa_7G170600, Csa_7G452270, Csa_6G504720, Csa_5G517150, Csa_5G605030, Csa_5G610430, Csa_5G598600, Csa_4G124910, Csa_3G145780, Csa_2G057080, Csa_2G361840, Csa_1G065390, Csa_1G618390, Csa_1G524640
Mixed, incl. (+)-Abscisic acid 8-hydroxylase activity, and Embryonic pattern specification: Csa_7G009100, Csa_5G610430, Csa_5G598600, Csa_2G361840, Csa_1G524640
Mixed, incl. Protein PHYTOCHROME KINASE SUBSTRATE, and Transcription factor RADIALIS-like: Csa_7G170600, Csa_7G452270, Csa_5G605030, Csa_4G124910, Csa_1G065390
Mixed, incl. PPIC-type PPIASE domain, and Homeobox-leucine zipper protein, class I, plant: Csa_5G585950, Csa_4G043850, Csa_4G046790, Csa_2G264590, Csa_3G895620
Mixed, incl. Fatty acid elongation, and snRNA processing: Csa_7G011810, Csa_7G011800, Csa_6G152310, Csa_6G302180, Csa_6G338660, Csa_6G416860, Csa_6G303230, Csa_5G083800, Csa_5G171770, Csa_5G240140, Csa_5G242650, Csa_5G083300, Csa_5G171760, Csa_5G178710, Csa_5G517090, Csa_5G177700, Csa_5G591790, Csa_4G000710, Csa_5G609650, Csa_5G622540, Csa_4G286350, Csa_4G645840, Csa_4G507390, Csa_4G286360, Csa_4G649640, Csa_3G114430, Csa_3G127760, Csa_3G186670, Csa_3G178500, Csa_3G127750, Csa_3G144140, Csa_3G178510, Csa_3G127770, Csa_3G178490, Csa_3G184580, Csa_3G404010, Csa_3G760000, Csa_3G892170, Csa_3G808360, Csa_3G842660, Csa_3G827380, Csa_2G264620, Csa_2G083750, Csa_2G361630, Csa_2G030070, Csa_2G350250, Csa_2G351530, Csa_2G435430, Csa_1G096050, Csa_1G145850, Csa_1G501850, Csa_1G145860, Csa_1G569370, Csa_1G418240, Csa_1G627430
Fatty acid elongation, and Fatty acid desaturase: Csa_6G152310, Csa_6G302180, Csa_6G338660, Csa_6G303230, Csa_5G178710, Csa_5G517090, Csa_5G177700, Csa_5G591790, Csa_5G609650, Csa_4G649640, Csa_3G114430, Csa_3G127760, Csa_3G178500, Csa_3G127750, Csa_3G144140, Csa_3G178510, Csa_3G127770, Csa_3G178490, Csa_3G184580, Csa_3G892170, Csa_3G808360, Csa_3G827380, Csa_2G083750, Csa_2G361630, Csa_2G350250, Csa_2G351530, Csa_1G145850, Csa_1G501850, Csa_1G145860, Csa_1G418240
Fatty acid elongation, and Fatty acid desaturase: Csa_6G152310, Csa_6G302180, Csa_6G338660, Csa_6G303230, Csa_5G178710, Csa_5G517090, Csa_5G591790, Csa_5G609650, Csa_4G649640, Csa_3G114430, Csa_3G127760, Csa_3G178500, Csa_3G127750, Csa_3G144140, Csa_3G127770, Csa_3G892170, Csa_3G808360, Csa_2G083750, Csa_2G361630, Csa_2G350250, Csa_2G351530, Csa_1G145850, Csa_1G501850, Csa_1G145860, Csa_1G418240
Biosynthesis of unsaturated fatty acids, and Very-long-chain 3-ketoacyl-CoA synthase activity: Csa_6G338660, Csa_6G303230, Csa_5G517090, Csa_5G591790, Csa_5G609650, Csa_3G114430, Csa_3G144140, Csa_3G892170, Csa_3G808360, Csa_2G083750, Csa_2G361630, Csa_2G350250, Csa_2G351530
Fatty acid elongation: Csa_5G517090, Csa_5G609650, Csa_3G114430, Csa_3G144140, Csa_2G350250
Fatty acid desaturase, and Ketoreductase activity: Csa_6G338660, Csa_6G303230, Csa_5G591790, Csa_3G808360, Csa_2G083750, Csa_2G351530
Depolymerisation of the Nuclear Lamina, and Domain of unknown function DUF547: Csa_6G520310, Csa_6G521600, Csa_6G490260, Csa_5G115170, Csa_4G639080, Csa_4G308610, Csa_2G359960, Csa_1G373510
WAX2 C-terminal domain, and Fatty acyl-coenzyme A reductase, NAD-binding domain: Csa_6G302180, Csa_4G649640, Csa_3G127760, Csa_3G127770, Csa_1G145850, Csa_1G145860
Very-long-chain 3-ketoacyl-CoA synthase, and Oxidoreductase activity, acting on paired donors, with incorporation or reduction of molecular oxygen, reduced flavin or flavoprotein as one donor, and incorporation of one atom of oxygen: Csa_5G177700, Csa_3G178510, Csa_3G178490, Csa_3G184580, Csa_3G827380
Mixed, incl. snRNA processing, and Glycosyl hydrolase family 10: Csa_7G011810, Csa_7G011800, Csa_6G416860, Csa_5G083800, Csa_5G240140, Csa_5G242650, Csa_5G083300, Csa_5G171760, Csa_4G000710, Csa_4G286350, Csa_4G645840, Csa_4G507390, Csa_4G286360, Csa_3G404010, Csa_3G760000, Csa_3G842660, Csa_2G264620, Csa_2G030070, Csa_2G435430, Csa_1G096050, Csa_1G569370, Csa_1G627430
Mixed, incl. snRNA processing, and SOSS complex: Csa_7G011810, Csa_7G011800, Csa_6G416860, Csa_5G083800, Csa_5G242650, Csa_5G083300, Csa_4G286350, Csa_4G286360, Csa_3G404010, Csa_3G760000, Csa_3G842660, Csa_2G030070, Csa_2G435430, Csa_1G096050, Csa_1G569370, Csa_1G627430
Mixed, incl. Integrator complex, and SOSS complex: Csa_6G416860, Csa_5G083800, Csa_5G242650, Csa_5G083300, Csa_3G760000, Csa_3G842660, Csa_2G030070, Csa_2G435430, Csa_1G096050, Csa_1G569370, Csa_1G627430
Integrator complex, and snRNA processing: Csa_5G242650, Csa_5G083300, Csa_2G435430, Csa_1G096050, Csa_1G627430
Fatty acyl-coenzyme A reductase, NAD-binding domain, and ABC transporters: Csa_6G151810, Csa_5G172830, Csa_6G495010, Csa_4G551130, Csa_2G074190, Csa_1G145840
Mixed, incl. Sugar phosphate transporter, and TBC/RABGAPs: Csa_5G172890, Csa_5G139150, Csa_4G006300, Csa_4G188410, Csa_3G238090, Csa_2G386090
2OG-Fe(II) oxygenase superfamily, and Beta-fructofuranosidase activity: Csa_7G376360, Csa_7G375850, Csa_7G378370, Csa_7G413380, Csa_7G375860, Csa_7G435480, Csa_7G074940, Csa_6G075200, Csa_7G435470, Csa_6G004480, Csa_6G410650, Csa_6G424530, Csa_6G521000, Csa_6G361330, Csa_6G523390, Csa_5G052540, Csa_5G157310, Csa_5G206420, Csa_5G205920, Csa_4G001530, Csa_5G621920, Csa_4G025092, Csa_5G627090, Csa_4G022900, Csa_4G025095, Csa_5G615240, Csa_4G622820, Csa_3G081890, Csa_3G019380, Csa_4G652640, Csa_3G698510, Csa_3G135680, Csa_3G179110, Csa_3G731160, Csa_3G535100, Csa_2G365700, Csa_2G379300, Csa_2G351670, Csa_2G428400, Csa_2G379320, Csa_1G263970, Csa_1G569400, Csa_1G263950, ko, ga3ox1, ga20ox1, CsKS1, GA20ox2, GA2ox3, GA7ox2, GA3ox3, GA20ox5, GA2ox5
2OG-Fe(II) oxygenase superfamily, and Beta-fructofuranosidase activity: Csa_7G376360, Csa_7G375850, Csa_7G378370, Csa_7G413380, Csa_7G375860, Csa_7G435480, Csa_6G075200, Csa_7G435470, Csa_6G004480, Csa_6G410650, Csa_6G424530, Csa_6G361330, Csa_6G523390, Csa_5G052540, Csa_5G206420, Csa_5G205920, Csa_4G001530, Csa_5G621920, Csa_4G025092, Csa_5G627090, Csa_4G022900, Csa_5G615240, Csa_3G081890, Csa_3G019380, Csa_4G652640, Csa_3G135680, Csa_3G179110, Csa_3G731160, Csa_3G535100, Csa_2G365700, Csa_2G379300, Csa_2G351670, Csa_2G428400, Csa_2G379320, Csa_1G263970, Csa_1G569400, Csa_1G263950, ko, ga3ox1, ga20ox1, CsKS1, GA20ox2, GA2ox3, GA7ox2, GA3ox3, GA20ox5, GA2ox5
2OG-Fe(II) oxygenase superfamily: Csa_7G376360, Csa_7G375850, Csa_7G378370, Csa_7G413380, Csa_7G375860, Csa_7G435480, Csa_6G075200, Csa_7G435470, Csa_6G004480, Csa_6G410650, Csa_6G361330, Csa_6G523390, Csa_5G052540, Csa_5G206420, Csa_5G205920, Csa_4G001530, Csa_5G621920, Csa_4G025092, Csa_5G627090, Csa_3G081890, Csa_3G019380, Csa_4G652640, Csa_3G135680, Csa_3G179110, Csa_3G535100, Csa_2G365700, Csa_2G379300, Csa_2G428400, Csa_2G379320, Csa_1G263970, Csa_1G569400, Csa_1G263950, ko, ga3ox1, ga20ox1, CsKS1, GA20ox2, GA2ox3, GA7ox2, GA3ox3, GA20ox5, GA2ox5
Diterpenoid biosynthesis, and 2OG-Fe(II) oxygenase superfamily: Csa_7G376360, Csa_7G378370, Csa_7G413380, Csa_7G435480, Csa_6G075200, Csa_7G435470, Csa_6G004480, Csa_6G410650, Csa_6G523390, Csa_5G052540, Csa_4G001530, Csa_5G621920, Csa_4G025092, Csa_5G627090, Csa_3G081890, Csa_3G019380, Csa_3G135680, Csa_3G179110, Csa_3G535100, Csa_2G365700, Csa_2G428400, Csa_2G379320, Csa_1G263970, Csa_1G263950, ko, ga3ox1, ga20ox1, CsKS1, GA20ox2, GA2ox3, GA7ox2, GA3ox3, GA20ox5, GA2ox5
Diterpenoid biosynthesis, and Non-haem dioxygenase N-terminal domain: Csa_7G376360, Csa_7G413380, Csa_7G435480, Csa_6G075200, Csa_7G435470, Csa_6G004480, Csa_6G410650, Csa_6G523390, Csa_5G052540, Csa_3G081890, Csa_3G135680, Csa_3G179110, Csa_3G535100, Csa_2G365700, Csa_2G428400, Csa_2G379320, Csa_1G263950, ko, ga3ox1, ga20ox1, CsKS1, GA20ox2, GA2ox3, GA7ox2, GA3ox3, GA2ox5
Diterpenoid biosynthesis: Csa_7G413380, Csa_7G435480, Csa_6G075200, Csa_7G435470, Csa_6G410650, Csa_6G523390, Csa_5G052540, Csa_3G081890, Csa_3G179110, Csa_3G535100, Csa_2G379320, ko, ga3ox1, ga20ox1, CsKS1, GA20ox2, GA2ox3, GA3ox3, GA2ox5
Diterpenoid biosynthesis: Csa_7G413380, Csa_7G435480, Csa_6G075200, Csa_7G435470, Csa_3G179110, Csa_3G535100, ga3ox1, ga20ox1, GA2ox3, GA3ox3, GA2ox5
Gibberellin 20-oxidase activity, and Gibberellin 3-beta-dioxygenase activity: Csa_7G413380, Csa_6G075200, Csa_7G435470, Csa_3G179110, GA3ox3, GA2ox5
Diterpenoid biosynthesis: Csa_6G410650, Csa_5G052540, ko, CsKS1, GA20ox2
Mixed, incl. Coumarin biosynthetic process, and S-glycoside biosynthetic process: Csa_4G001530, Csa_4G025092, Csa_5G627090, Csa_3G019380, Csa_1G263970
